# Valine, leucine and isoleucine biosynthesis - Setaria italica (foxtail millet)
KEGG pathway sita00290
Organism: Setaria italica (foxtail millet) (Eukaryotes > Plants > Monocots > Grass family)
Derived from the reference map by orthology, which does not show that the pathway is active here.
Class: Metabolism > Amino acid metabolism

[Valine/isoleucine biosynthesis, pyruvate => valine / 2-oxobutanoate => isoleucine (module M00019, complete in this genome)]
Step 1: Pyruvate => (S)-2-Acetolactate. (S)-2-Acetolactate + CO2 <=> 2 Pyruvate (R00226, EC 2.2.1.6). Catalysed by acetolactate synthase I/II/III large subunit: 101778558; acetolactate synthase I/III small subunit: 101771128, 101762530.
Step 2: (S)-2-Acetolactate <=> 3-Hydroxy-3-methyl-2-oxobutanoic acid (R05071, EC 1.1.1.86). Catalysed by ketol-acid reductoisomerase: 101781570, 101766659.
Step 3: 3-Hydroxy-3-methyl-2-oxobutanoic acid <=> (R)-2,3-Dihydroxy-3-methylbutanoate. (R)-2,3-Dihydroxy-3-methylbutanoate + NADP+ <=> 3-Hydroxy-3-methyl-2-oxobutanoic acid + NADPH + H+ (R04440, EC 1.1.1.86). Catalysed by ketol-acid reductoisomerase: 101781570, 101766659.
Alternative to steps 2-3: (S)-2-Acetolactate => (R)-2,3-Dihydroxy-3-methylbutanoate. (R)-2,3-Dihydroxy-3-methylbutanoate + NADP+ <=> (S)-2-Acetolactate + NADPH + H+ (R04439, EC 1.1.1.86). Catalysed by ketol-acid reductoisomerase: 101781570, 101766659.
Step 4: (R)-2,3-Dihydroxy-3-methylbutanoate => 3-Methyl-2-oxobutanoic acid. (R)-2,3-Dihydroxy-3-methylbutanoate <=> 3-Methyl-2-oxobutanoic acid + H2O (R04441, EC 4.2.1.9). Catalysed by dihydroxy-acid dehydratase: 101783283.
Step 5: 3-Methyl-2-oxobutanoic acid => L-Valine. L-Valine + 2-Oxoglutarate <=> 3-Methyl-2-oxobutanoic acid + L-Glutamate (R01214, EC 2.6.1.42). Catalysed by branched-chain amino acid aminotransferase: 101783509, 101776890, 101762712, 101764742, 101784788.
Step 6: New starting compound: 2-Oxobutanoate => (S)-2-Aceto-2-hydroxybutanoate. Pyruvate + 2-Oxobutanoate <=> (S)-2-Aceto-2-hydroxybutanoate + CO2 (R08648, EC 2.2.1.6). Catalysed by acetolactate synthase I/II/III large subunit: 101778558; acetolactate synthase I/III small subunit: 101771128, 101762530.
Step 7: (S)-2-Aceto-2-hydroxybutanoate <=> (R)-3-Hydroxy-3-methyl-2-oxopentanoate (R05069, EC 1.1.1.86). Catalysed by ketol-acid reductoisomerase: 101781570, 101766659.
Step 8: (R)-3-Hydroxy-3-methyl-2-oxopentanoate <=> (R)-2,3-Dihydroxy-3-methylpentanoate. (R)-2,3-Dihydroxy-3-methylpentanoate + NADP+ <=> (R)-3-Hydroxy-3-methyl-2-oxopentanoate + NADPH + H+ (R05068, EC 1.1.1.86). Catalysed by ketol-acid reductoisomerase: 101781570, 101766659.
Step 9: (R)-2,3-Dihydroxy-3-methylpentanoate => (S)-3-Methyl-2-oxopentanoic acid. (R)-2,3-Dihydroxy-3-methylpentanoate <=> (S)-3-Methyl-2-oxopentanoic acid + H2O (R05070, EC 4.2.1.9). Catalysed by dihydroxy-acid dehydratase: 101783283.
Step 10: (S)-3-Methyl-2-oxopentanoic acid => L-Isoleucine. L-Isoleucine + 2-Oxoglutarate <=> (S)-3-Methyl-2-oxopentanoic acid + L-Glutamate (R02199, EC 2.6.1.42). Catalysed by branched-chain amino acid aminotransferase: 101783509, 101776890, 101762712, 101764742, 101784788.

[Leucine biosynthesis, 2-oxoisovalerate => 2-oxoisocaproate (module M00432, complete in this genome)]
Step 1: 3-Methyl-2-oxobutanoic acid + Acetyl-CoA => alpha-Isopropylmalate. alpha-Isopropylmalate + CoA <=> Acetyl-CoA + 3-Methyl-2-oxobutanoic acid + H2O (R01213, EC 2.3.3.13). Catalysed by 2-isopropylmalate synthase: 101754154, 101767679.
Step 2: alpha-Isopropylmalate <=> (2R,3S)-3-Isopropylmalate. alpha-Isopropylmalate <=> 2-Isopropylmaleate + H2O (R03968, EC 4.2.1.33). Catalysed by 3-isopropylmalate/(R)-2-methylmalate dehydratase large subunit: 101766127; 3-isopropylmalate/(R)-2-methylmalate dehydratase small subunit: 101779382. Then: (2R,3S)-3-Isopropylmalate <=> 2-Isopropylmaleate + H2O (R04001, EC 4.2.1.33). Catalysed by 3-isopropylmalate/(R)-2-methylmalate dehydratase large subunit: 101766127; 3-isopropylmalate/(R)-2-methylmalate dehydratase small subunit: 101779382.
Step 3: (2R,3S)-3-Isopropylmalate => 4-Methyl-2-oxopentanoate. (2R,3S)-3-Isopropylmalate + NAD+ <=> (2S)-2-Isopropyl-3-oxosuccinate + NADH + H+ (R04426, EC 1.1.1.85). Catalysed by 3-isopropylmalate dehydrogenase: 101771044. Then: 4-Methyl-2-oxopentanoate + CO2 <=> (2S)-2-Isopropyl-3-oxosuccinate (R01652). Non-enzymatic.

[Isoleucine biosynthesis, pyruvate => 2-oxobutanoate (module M00535, partly present)]
Step 1: Pyruvate => (R)-2-Methylmalate. Reaction R07399. No gene is listed for this step.
Step 2: (R)-2-Methylmalate => 2-Methylmaleate. (R)-2-Methylmalate <=> 2-Methylmaleate + H2O (R03896, EC 4.2.1.35). Catalysed by 3-isopropylmalate/(R)-2-methylmalate dehydratase large subunit: 101766127; 3-isopropylmalate/(R)-2-methylmalate dehydratase small subunit: 101779382.
Step 3: 2-Methylmaleate => D-erythro-3-Methylmalate. 2-Methylmaleate + H2O <=> D-erythro-3-Methylmalate (R03898, EC 4.2.1.35). Catalysed by 3-isopropylmalate/(R)-2-methylmalate dehydratase large subunit: 101766127; 3-isopropylmalate/(R)-2-methylmalate dehydratase small subunit: 101779382.
Step 4: D-erythro-3-Methylmalate => 2-Oxobutanoate. 2-Oxobutanoate + CO2 + NADH + H+ <=> D-erythro-3-Methylmalate + NAD+ (R00994, EC 1.1.1.85). Catalysed by 3-isopropylmalate dehydrogenase: 101771044.

[Further reactions]
L-Threonine => 2-Oxobutanoate. L-Threonine <=> 2-Oxobutanoate + Ammonia (R00996, EC 4.3.1.19). Catalysed by threonine dehydratase: 101754060.
L-Leucine <=> 4-Methyl-2-oxopentanoate. L-Leucine + 2-Oxoglutarate <=> 4-Methyl-2-oxopentanoate + L-Glutamate (R01090, EC 2.6.1.42). Catalysed by branched-chain amino acid aminotransferase: 101783509, 101776890, 101762712, 101764742, 101784788.

[Modules complete in this genome]
Valine/isoleucine biosynthesis, pyruvate => valine / 2-oxobutanoate => isoleucine (M00019)
Isoleucine biosynthesis, threonine => 2-oxobutanoate => isoleucine (M00570)
Leucine biosynthesis, 2-oxoisovalerate => 2-oxoisocaproate (M00432)
